TGF-beta signaling pathway - Pogoniulus pusillus (red-fronted tinkerbird)
KEGG pathway ppus04350
Organism: Pogoniulus pusillus (red-fronted tinkerbird) (Eukaryotes > Animals > Birds > other Telluraves)
The steps and any description are KEGG's general ones. This genome's genes are matched to them by orthology.
Only part of this genome's gene assignments is listed here.
Class: Environmental Information Processing > Signal transduction

The transforming growth factor-beta (TGF-beta) family members, which include TGF-betas, activins and bone morphogenetic proteins (BMPs), are structurally related secreted cytokines found in species ranging from worms and insects to mammals. A wide spectrum of cellular functions such as proliferation, apoptosis, differentiation and migration are regulated by TGF-beta family members. TGF-beta family member binds to the Type II receptor and recruits Type I, whereby Type II receptor phosphorylates and activates Type I. The Type I receptor, in turn, phosphorylates receptor-activated Smads ( R-Smads: Smad1, Smad2, Smad3, Smad5, and Smad8). Once phosphorylated, R-Smads associate with the co-mediator Smad, Smad4, and the heteromeric complex then translocates into the nucleus. In the nucleus, Smad complexes activate specific genes through cooperative interactions with other DNA-binding and coactivator (or co-repressor) proteins.

[Interactions and regulation (reference wiring, genes placed by orthology)]
BMP2 group (BMP2, BMP4, BMP6, 135192097 [BMP2]) activates BMPR1A/BMPR1B/ACVR1.
BMPR1A/BMPR1B/ACVR1 activates SMAD1/SMAD5/SMAD9 by phosphorylation.
BMPR1A/BMPR1B/ACVR1 binds BMPR2/ACVR2A and the complex of HJV + NEO1.
INHBB activates BMPR1A/BMPR1B/ACVR1.
The complex of Fe3+ + TF activates TFRC.
Fe3+ binds TF.
NEO1 binds HJV.
RGMA/RGMB binds BMPR1A/BMPR1B/ACVR1.
GREM1/GREM2 inhibits BMP4 group (BMP2, BMP4, BMP5, BMP6, BMP7, GDF5, GDF6, GDF7, AMH, 135192097 [BMP2], 135190914 [BMP8]).
BMP4 group activates BMPR2/AMHR2.
NBL1 inhibits BMP4 group.
CHRD inhibits BMP4 group.
BMP2/BMP4/135192097 [BMP2] activates BMPR1A/BMPR1B/ACVR1.
NOG/135180315 [NOG] inhibits BMP4 group.
BAMBI inhibits BMPR1A/BMPR1B/ACVR1.
SMAD1/SMAD5/SMAD9 induces expression of ID1 group (ID1, ID2, ID3, ID4).
MAPK1 inhibits SMAD1/SMAD5/SMAD9 and SMAD2/SMAD3/135192867 [SMAD2].
TMEM53 inhibits SMAD1/SMAD5/SMAD9.
LEMD3 inhibits SMAD1/SMAD5/SMAD9 and SMAD2/SMAD3/135192867 [SMAD2].
THBS1 inhibits LTBP1.
LTBP1 inhibits TGFB2/TGFB3.
TGFB2/TGFB3 activates TGFBR2/135182490 [TGFBR2].
TGFBR2/135182490 [TGFBR2] activates RHOA and PPP2CB/PPP2CA.
PPP2CB/PPP2CA activates RPS6KB2/RPS6KB1 by dephosphorylation.
RHOA activates ROCK1.
DCN inhibits TGFB2/TGFB3.
135187398 [IFNG] indirectly activates SMAD6/135192761 [SMAD6].
SMAD6/135192761 [SMAD6] inhibits SMAD2/SMAD3/135192867 [SMAD2] and SMAD1/SMAD5/SMAD9.
SMAD6/135192761 [SMAD6] binds SMURF2/SMURF1.
SMURF2/SMURF1 inhibits the complex of TGFBR2/135182490 [TGFBR2] + TGFBR1.
BAMBI inhibits TGFBR1.
TGFBR1 activates SMAD2/SMAD3/135192867 [SMAD2] by phosphorylation.
ZFYVE16/ZFYVE9 dissociates from SMAD2/SMAD3/135192867 [SMAD2].
SMAD2/SMAD3/135192867 [SMAD2] activates the complex of TFDP1 + E2F5/E2F4 + RBL1.
The complex of TFDP1 + E2F5/E2F4 + RBL1 represses expression of MYC.
The complex of SKP1 + CUL1 + RBX1 inhibits SMAD2/SMAD3/135192867 [SMAD2].
SKI binds the complex of NCOR1 + SKIL + HDAC2/HDAC1 + SIN3A.
FMOD inhibits TGFB2/TGFB3.
LRRC32/NRROS/135184134 [LRRC32] activates TGFB2/TGFB3 by binding.
TGIF1/TGIF2 inhibits SMAD2/SMAD3/135192867 [SMAD2].
FST inhibits INHBA group (INHBA, INHBB, 135174310 [INHBC], 135174293 [INHBE]).
INHBA group activates ACVR2A/ACVR2B.
INHBA group inhibits TGFB2/TGFB3 and NODAL.
NODAL activates ACVR2A/ACVR2B.
135186442 [LEFTY] inhibits TGFB2/TGFB3 and NODAL.
BAMBI inhibits ACVR1/ACVR1B.
ACVR1/ACVR1B activates SMAD2/SMAD3/135192867 [SMAD2] by phosphorylation.
ACVR1B/ACVR1C activates SMAD2/SMAD3/135192867 [SMAD2] by phosphorylation.
SMAD2/SMAD3/135192867 [SMAD2] induces expression of PITX2.

[Genes]
SKP1 (135185446): S-phase kinase-associated protein 1 [K03094]
CUL1 (135189378): cullin 1 [K03347]
RBX1 (135181797): E3 ubiquitin-protein ligase RBX1 [K03868; EC 2.3.2.32]
MAPK1 (135188943): mitogen-activated protein kinase 1/3 [K04371; EC 2.7.11.24]
MYC (135181266): Myc proto-oncogene protein [K04377]
PPP2CB (135178677): serine/threonine-protein phosphatase 2A catalytic subunit [K04382; EC 3.1.3.16]
PPP2CA (135185442): serine/threonine-protein phosphatase 2A catalytic subunit [K04382; EC 3.1.3.16]
135182490: TGF-beta receptor type-2 [K04388; EC 2.7.11.30]
TGFBR2 (135189409): TGF-beta receptor type-2 [K04388; EC 2.7.11.30]
CREBBP (135180714): E1A/CREB-binding protein [K04498; EC 2.3.1.48]
EP300 (135181794): E1A/CREB-binding protein [K04498; EC 2.3.1.48]
135192867: mothers against decapentaplegic homolog 2 [K04500]
SMAD2 (135193078): mothers against decapentaplegic homolog 2 [K04500]
RHOA (135182497): Ras homolog gene family, member A [K04513]
ROCK1 (135189916): Rho-associated protein kinase 1 [K04514; EC 2.7.11.39]
NCOR1 (135187650): nuclear receptor co-repressor 1 [K04650]
CHRD (135186752): chordin [K04657]
NOG (135179682): noggin [K04658]
135180315: noggin [K04658]
DCN (135181661): decorin [K04660]
FST (135173588): follistatin [K04661]
BMP4 (135176060): bone morphogenetic protein 4 [K04662]
BMP5 (135177102): bone morphogenetic protein 5 [K04663]
GDF5 (135188401): growth differentiation factor 5 [K04664]
AMH (135192186): anti-mullerian hormone [K04665]
NODAL (135192420): nodal [K04666]
INHBA (135189437): inhibin beta A chain [K04667]
135186442: left-right determination factor [K04668]
ACVR2A (135181465): activin receptor type-2A [K04670; EC 2.7.11.30]
BMPR2 (135184800): bone morphogenetic protein receptor type-2 [K04671; EC 2.7.11.30]
AMHR2 (135173827): anti-mullerian hormone receptor type-2 [K04672; EC 2.7.11.30]
BMPR1A (135176240): bone morphogenetic protein receptor type-1A [K04673; EC 2.7.11.30]
TGFBR1 (135184983): TGF-beta receptor type-1 [K04674; EC 2.7.11.30]
ACVR1 (135181823): activin receptor type-1 [K04675; EC 2.7.11.30]
SMAD1 (135178551): mothers against decapentaplegic homolog 1 [K04676]
SMAD6 (135183094): mothers against decapentaplegic homolog 6 [K04677]
135192761: mothers against decapentaplegic homolog 6 [K04677]
SMURF2 (135179156): E3 ubiquitin ligase SMURF1/2 [K04678; EC 2.3.2.26]
SMURF1 (135180835): E3 ubiquitin ligase SMURF1/2 [K04678; EC 2.3.2.26]
ZFYVE16 (135173641): MAD, mothers against decapentaplegic interacting protein [K04679]
ZFYVE9 (135177429): MAD, mothers against decapentaplegic interacting protein [K04679]
ID1 (135188344): DNA-binding protein inhibitor ID1 [K04680]
RBL1 (135188083): retinoblastoma-like protein 1 [K04681]
E2F5 (135181410): transcription factor E2F4/5 [K04682]
E2F4 (135184661): transcription factor E2F4/5 [K04682]
TFDP1 (135175497): transcription factor Dp-1 [K04683]
SP1 (135173845): transcription factor Sp1 [K04684]
PITX2 (135178418): paired-like homeodomain transcription factor 2 [K04686]
135187398: interferon gamma [K04687]
RPS6KB2 (135186049): ribosomal protein S6 kinase beta [K04688; EC 2.7.11.1]
RPS6KB1 (135187262): ribosomal protein S6 kinase beta [K04688; EC 2.7.11.1]
HDAC2 (135189592): histone deacetylase 1/2 [K06067; EC 3.5.1.98]
HDAC1 (135190822): histone deacetylase 1/2 [K06067; EC 3.5.1.98]
TFRC (135186794): transferrin receptor [K06503]
NEO1 (135182784): neogenin [K06766]
FBN1 (135182971): fibrillin 1 [K06825]
RGMB (135173510): RGM domain family member B [K06847]
FMOD (135191318): fibromodulin [K08121]
BAMBI (135185725): BMP and activin membrane-bound inhibitor [K10162]
SIN3A (135182822): paired amphipathic helix protein Sin3a [K11644]
TGFB2 (135186633): transforming growth factor beta-2 [K13376]
TGFB3 (135178848): transforming growth factor beta-3 [K13377]
ACVR1B (135174338): activin receptor type-1B [K13567; EC 2.7.11.30]
ACVR1C (135187567): activin receptor type-1C [K13568; EC 2.7.11.30]
BMPR1B (135177960): bone morphogenetic protein receptor type-1B [K13578; EC 2.7.11.30]
ACVR2B (135185757): activin receptor type-2B [K13596; EC 2.7.11.30]
TF (135186896): transferrin [K14736]
BMP6 (135184928): bone morphogenetic protein 6 [K16620]
BMP7 (135188576): bone morphogenetic protein 7 [K16621]
135190914: bone morphogenetic protein 8 [K16622]
SMAD5 (135185423): mothers against decapentaplegic homolog 5 [K16790]
SMAD9 (135191162): mothers against decapentaplegic homolog 9 [K16791]
THBS1 (135177517): thrombospondin 1 [K16857]
ID2 (135176904): DNA-binding protein inhibitor ID2 [K17693]
ID3 (135190876): DNA-binding protein inhibitor ID3 [K17694]
ID4 (135184868): DNA-binding protein inhibitor ID4 [K17695]
SKIL (135186833): Ski-like protein [K18499]
TGIF1 (135178920): homeobox protein TGIF1 [K19383]
LEMD3 (135174638): (RefSeq) inner nuclear membrane protein Man1 isoform X1 [K19410]
TGIF2 (135188286): homeobox protein TGIF2 [K19553]
NBL1 (135190524): neuroblastoma suppressor of tumorigenicity 1 [K19558]
LTBP1 (135183583): latent transforming growth factor beta binding protein 1 [K19559]
GDF6 (135181482): growth differentiation factor 6 [K20012]
GDF7 (135177141): growth differentiation factor 7 [K20013]
BMP2 (135176769): bone morphogenetic protein 2 [K21283]
135192097: bone morphogenetic protein 2-like [K21283]
INHBB (135182896): inhibin beta B chain [K22687]
135174310: inhibin beta C chain [K22688]
135174293: inhibin beta E chain [K22689]
RGMA (135183162): repulsive guidance molecule A [K23096]
HJV (135192666): hemojuvelin [K23100]
GREM1 (135177599): gremlin [K23318]
GREM2 (135183526): gremlin [K23318]
THSD4 (135182907): thrombospondin type-1 domain-containing protein 4 [K23377]
SMAD3 (135183091): mothers against decapentaplegic homolog 3 [K23605]
LRRC32 (135173347): transforming growth factor beta activator LRRC32 [K26316]
135184134: transforming growth factor beta activator LRRC32 [K26316]
NRROS (135187083): transforming growth factor beta activator LRRC33 [K26317]
SKI (135190500): Ski oncogene [K26503]
TMEM53 (135177562): transmembrane protein 53 [K28359]
